Organism: Schistosoma curassoni. Proteins placed by automatic annotation (unreviewed entries).

Sub-pathway: isocitrate from oxaloacetate
Step 1 of 2: citrate synthase (unknown stereospecificity) (EC 2.3.3.16); citrate (Si)-synthase (EC 2.3.3.1). Genes: SCUD_LOCUS8487 (A0A183K0H6)
  oxaloacetate + acetyl-CoA + H2O = citrate + CoA + H(+) [RHEA:16845]

Sub-pathway: succinate from succinyl-CoA (ligase route)
Step 1 of 1: succinate--CoA ligase (ADP-forming) (EC 6.2.1.5); succinate--CoA ligase (GDP-forming) (EC 6.2.1.4). Genes: SCUD_LOCUS8278 (A0A183JZX0)
  succinate + ATP + CoA = succinyl-CoA + ADP + phosphate [RHEA:17661]
  GTP + succinate + CoA = succinyl-CoA + GDP + phosphate [RHEA:22120]

Sub-pathway: fumarate from succinate (eukaryal route)
Step 1 of 1: succinate dehydrogenase (EC 1.3.5.1). Genes: SCUD_LOCUS8349 (A0A183K040), SCUD_LOCUS18283 (A0A183KT93)
  a quinone + succinate = fumarate + a quinol [RHEA:40523]

Not placed at a step:
Other members. Genes: SCUD_LOCUS5184 (A0A183JR44), SCUD_LOCUS18498 (A0A183KTV9)

Pathway: tricarboxylic acid cycle (carbohydrate metabolism) in Schistosoma curassoni.
